A KEGG organism pathway
Organism: Alloalcanivorax xenomutans (Prokaryotes > Bacteria > other Gammaproteobacteria > Alloalcanivorax)
Projected from a reference pathway through KEGG orthologs, so not all of it need apply to this organism.

## Reaction sequence 1 (genes listed for only part of it)
1. Sulfur-carrier protein => Adenylyl-[sulfur-carrier protein]. Reaction R07459. No gene is listed for this step.
2. Adenylyl-[sulfur-carrier protein] => Thiocarboxy-[sulfur-carrier protein]. Reaction R07461. No gene is listed for this step.
3. New starting compound: Glycine => Iminoglycine. Glycine + Oxygen <=> Iminoglycine + Hydrogen peroxide (R07463, EC 1.4.3.19). Catalysed by glycine oxidase: P40_17860.
4. 1-Deoxy-D-xylulose 5-phosphate + Iminoglycine + Thiocarboxy-[sulfur-carrier protein] => 2-[(2R,5Z)-2-Carboxy-4-methylthiazol-5(2H)-ylidene]ethyl phosphate. 1-Deoxy-D-xylulose 5-phosphate + Iminoglycine + Thiocarboxy-[sulfur-carrier protein] <=> 2-[(2R,5Z)-2-Carboxy-4-methylthiazol-5(2H)-ylidene]ethyl phosphate + Sulfur-carrier protein + 2 H2O (R10247, EC 2.8.1.10). Catalysed by thiazole synthase: P40_01130.
5. 2-[(2R,5Z)-2-Carboxy-4-methylthiazol-5(2H)-ylidene]ethyl phosphate => 2-(2-Carboxy-4-methylthiazol-5-yl)ethyl phosphate. Reaction R09977. No gene is listed for this step.
6. New starting compound: Aminoimidazole ribotide => 4-Amino-2-methyl-5-(phosphooxymethyl)pyrimidine. Aminoimidazole ribotide + S-Adenosyl-L-methionine <=> 4-Amino-2-methyl-5-(phosphooxymethyl)pyrimidine + 5'-Deoxyadenosine + L-Methionine + Formate + CO (R03472, EC 4.1.99.17). Catalysed by phosphomethylpyrimidine synthase: P40_03090.
7. 4-Amino-2-methyl-5-(phosphooxymethyl)pyrimidine => 4-Amino-5-hydroxymethyl-2-methylpyrimidine diphosphate. ATP + 4-Amino-2-methyl-5-(phosphooxymethyl)pyrimidine <=> ADP + 4-Amino-5-hydroxymethyl-2-methylpyrimidine diphosphate (R04509, EC 2.7.4.7). Catalysed by hydroxymethylpyrimidine/phosphomethylpyrimidine kinase: P40_18445.
8. 4-Amino-5-hydroxymethyl-2-methylpyrimidine diphosphate + 2-(2-Carboxy-4-methylthiazol-5-yl)ethyl phosphate => Thiamin monophosphate. 4-Amino-5-hydroxymethyl-2-methylpyrimidine diphosphate + 2-(2-Carboxy-4-methylthiazol-5-yl)ethyl phosphate <=> Thiamin monophosphate + Diphosphate + CO2 (R10712, EC 2.5.1.3). Catalysed by thiamine-phosphate pyrophosphorylase: P40_18450.
9. Thiamin monophosphate => Thiamin diphosphate. ATP + Thiamin monophosphate <=> ADP + Thiamin diphosphate (R00617, EC 2.7.4.16). Catalysed by thiamine-monophosphate kinase: P40_04070.

## Reaction sequence 2 (genes listed for only part of it)
1. 5-(2-Hydroxyethyl)-4-methylthiazole => 4-Methyl-5-(2-phosphooxyethyl)thiazole. Reaction R04448. No gene is listed for this step.
2. New starting compound: 4-Amino-5-hydroxymethyl-2-methylpyrimidine => 4-Amino-2-methyl-5-(phosphooxymethyl)pyrimidine. ATP + 4-Amino-5-hydroxymethyl-2-methylpyrimidine <=> ADP + 4-Amino-2-methyl-5-(phosphooxymethyl)pyrimidine (R03471, EC 2.7.1.49). Catalysed by hydroxymethylpyrimidine/phosphomethylpyrimidine kinase: P40_18445.
3. 4-Amino-2-methyl-5-(phosphooxymethyl)pyrimidine => 4-Amino-5-hydroxymethyl-2-methylpyrimidine diphosphate. Reaction R04509 (P40_18445), as in step 7 of reaction sequence 1.
4. 4-Amino-5-hydroxymethyl-2-methylpyrimidine diphosphate + 4-Methyl-5-(2-phosphooxyethyl)thiazole => Thiamin monophosphate. 4-Amino-5-hydroxymethyl-2-methylpyrimidine diphosphate + 4-Methyl-5-(2-phosphooxyethyl)thiazole <=> Diphosphate + Thiamin monophosphate (R03223, EC 2.5.1.3). Catalysed by thiamine-phosphate pyrophosphorylase: P40_18450.

## Further reactions
  Thiamin monophosphate => Thiamine. Thiamin monophosphate + H2O <=> Thiamine + Orthophosphate (R02135, EC 3.1.3.1, 3.1.3.100). Catalysed by alkaline phosphatase: P40_03680, P40_03685; ribosome biogenesis GTPase / thiamine phosphate phosphatase: P40_03585.
  Thiamin diphosphate => Thiamin monophosphate. Thiamin diphosphate + H2O <=> Thiamin monophosphate + Orthophosphate (R00615, EC 3.6.1.-). Catalysed by ribosome biogenesis GTPase / thiamine phosphate phosphatase: P40_03585.
  Thiamin diphosphate => Thiamin triphosphate. Thiamin diphosphate + ADP <=> Thiamin triphosphate + AMP (R11319, EC 2.7.4.3). Catalysed by adenylate kinase: P40_07250.
  D-Glyceraldehyde 3-phosphate + Pyruvate => 1-Deoxy-D-xylulose 5-phosphate. Pyruvate + D-Glyceraldehyde 3-phosphate <=> 1-Deoxy-D-xylulose 5-phosphate + CO2 (R05636, EC 2.2.1.7). Catalysed by 1-deoxy-D-xylulose-5-phosphate synthase: P40_04080.
  [Enzyme]-cysteine + L-Cysteine => [Enzyme]-S-sulfanylcysteine. [Enzyme]-cysteine + L-Cysteine <=> [Enzyme]-S-sulfanylcysteine + L-Alanine (R07460, EC 2.8.1.7). Catalysed by cysteine desulfurase: P40_05645.

This pathway is Thiamine metabolism - Alloalcanivorax xenomutans.
KEGG pathway axe00730
Class: Metabolism > Metabolism of cofactors and vitamins
